Inositol phosphate metabolism - Methylomonas koyamae
KEGG pathway mko00562
Organism: Methylomonas koyamae (Prokaryotes > Bacteria > other Gammaproteobacteria > Methylomonas)
Genes are placed on KEGG's reference pathway by orthology. The organism may not use every step.
Class: Metabolism > Carbohydrate metabolism

[Reactions]
* 1D-myo-Inositol 3-phosphate => myo-Inositol. 1D-myo-Inositol 3-phosphate + H2O <=> myo-Inositol + Orthophosphate (R01187, EC 3.1.3.25). Catalysed by myo-inositol-1(or 4)-monophosphatase: MKLM6_0311, MKLM6_2949, MKLM6_3242.
* 1-Phosphatidyl-D-myo-inositol => Inositol 1-phosphate. 1-Phosphatidyl-D-myo-inositol + H2O <=> Inositol 1-phosphate + 1,2-Diacyl-sn-glycerol (R03332, EC 4.6.1.13). Catalysed by 1-phosphatidylinositol phosphodiesterase: MKLM6_0167, MKLM6_0502.
* Inositol 1-phosphate => myo-Inositol. Inositol 1-phosphate + H2O <=> myo-Inositol + Orthophosphate (R01185, EC 3.1.3.25). Catalysed by myo-inositol-1(or 4)-monophosphatase: MKLM6_0311, MKLM6_2949, MKLM6_3242.
* Glycerone phosphate => D-Glyceraldehyde 3-phosphate. D-Glyceraldehyde 3-phosphate <=> Glycerone phosphate (R01015, EC 5.3.1.1). Catalysed by triosephosphate isomerase (TIM): MKLM6_1025.
* myo-Inositol 4-phosphate => myo-Inositol. myo-Inositol 4-phosphate + H2O <=> myo-Inositol + Orthophosphate (R01186, EC 3.1.3.25). Catalysed by myo-inositol-1(or 4)-monophosphatase: MKLM6_0311, MKLM6_2949, MKLM6_3242.
